Riboflavin biosynthesis in Microbacterium proteolyticum

Class: Cofactor biosynthesis. Proteins placed by automatic annotation (unreviewed entries).

Sub-pathway: 2-hydroxy-3-oxobutyl phosphate from D-ribulose 5-phosphate
Step 1 of 1: 3,4-dihydroxy-2-butanone-4-phosphate synthase (EC 4.1.99.12); GTP cyclohydrolase II (EC 3.5.4.25). Genes: ribB (FHS07_000510, A0A7W5CFN5)
  D-ribulose 5-phosphate = (2S)-2-hydroxy-3-oxobutyl phosphate + formate + H(+) [RHEA:18457]
  GTP + 4 H2O = 2,5-diamino-6-hydroxy-4-(5-phosphoribosylamino)-pyrimidine + formate + 2 phosphate + 3 H(+) [RHEA:23704]

Sub-pathway: 5-amino-6-(D-ribitylamino)uracil from GTP
Step 2 of 4: diaminohydroxyphosphoribosylaminopyrimidine deaminase (EC 3.5.4.26); 5-amino-6-(5-phosphoribosylamino)uracil reductase (EC 1.1.1.193). Genes: FHS07_000508 (A0A7W5CGG5)
  2,5-diamino-6-hydroxy-4-(5-phosphoribosylamino)-pyrimidine + H2O + H(+) = 5-amino-6-(5-phospho-D-ribosylamino)uracil + NH4(+) [RHEA:21868]
  5-amino-6-(5-phospho-D-ribitylamino)uracil + NADP(+) = 5-amino-6-(5-phospho-D-ribosylamino)uracil + NADPH + H(+) [RHEA:17845]

Sub-pathway: riboflavin from 2-hydroxy-3-oxobutyl phosphate and 5-amino-6-(D-ribitylamino)uracil
Step 1 of 2: 6,7-dimethyl-8-ribityllumazine synthase (EC 2.5.1.78). Genes: ribH (FHS07_000511, A0A7W5CFS2)
  (2S)-2-hydroxy-3-oxobutyl phosphate + 5-amino-6-(D-ribitylamino)uracil = 6,7-dimethyl-8-(1-D-ribityl)lumazine + phosphate + 2 H2O + H(+) [RHEA:26152]
